MapMan bin: Protein modification > phosphorylation > TKL protein kinase superfamily > URK kinase families > protein kinase (URK-1)
Species: Acer truncatum
Database: MapMan bin assignment (PLAZA 5.0)
Identifier: 18.4.1.29.1
Parent bin: Protein modification > phosphorylation > TKL protein kinase superfamily > URK kinase families

Genes assigned to this bin (3):
- Atru.chr3.3080
- Atru.chr3.3090
- Atru.chr5.2673
